L-proline biosynthesis in Nibribacter ruber

Class: Amino-acid biosynthesis. Proteins placed by automatic annotation (unreviewed entries).

Other members. Genes: rocD (GU926_14050, A0A6P1P285)
